Pathway: Nitrogen metabolism - Filifactor alocis
KEGG pathway faa00910
Organism: Filifactor alocis (Prokaryotes > Bacteria > Clostridia > Filifactor)
Derived from the reference map by orthology, which does not show that the pathway is active here.
Class: Metabolism > Energy metabolism

The biological process of the nitrogen cycle is a complex interplay among different microorganisms catalyzing different reactions, where nitrogen is found in various oxidation states ranging from +5 in nitrate to -3 in ammonia. The core nitrogen cycle involves four reduction pathways and two oxidation pathways. Nitrogen fixation is the process of reducing atmospheric molecular nitrogen to ammonia, a biologically useful reduced form incorporated into amino acids and other vital compounds. The ability of fixing atmospheric nitrogen by the nitrogenase enzyme complex is present in restricted prokaryotes (diazotrophs). The other reduction pathways are assimilatory nitrate reduction and dissimilatory nitrate reduction both for conversion to ammonia, and denitrification. Denitrification is a respiration in which nitrate or nitrite is reduced as a terminal electron acceptor under low oxygen or anoxic conditions, producing gaseous nitrogen compounds (N2, NO and N2O) to the atmosphere. The two oxidation pathways are nitrification and anaerobic ammonium oxidation (anammox). Nitrification is the oxidation of ammonia (NH3) with oxygen into nitrite followed by the oxidation of nitrite into nitrate. The first step is performed by ammonia-oxidizing microorganisms (e.g., Nitrosomonas and Nitrosococcus) and the second step by nitrite-oxidizing microorganisms (e.g., Nitrobacter). Anammox is a biochemical process of oxidizing ammonium (NH4+) into dinitrogen gas (N2) using nitrite as an electron acceptor. It occurs in the anammoxosome, a membrane bound compartment inside the cytoplasm, of anammox bacteria (e.g., Planctomycetes).

[Reactions]
Carbamoyl phosphate => Carbamate. ATP + Carbamate <=> ADP + Carbamoyl phosphate (R01395, EC 2.7.2.2). Catalysed by carbamate kinase: arcC (HMPREF0389_00535).
Ammonia => L-Glutamine. ATP + L-Glutamate + Ammonia <=> ADP + Orthophosphate + L-Glutamine (R00253, EC 6.3.1.2). Catalysed by glutamine synthetase: glnA (HMPREF0389_00474).
L-Glutamate <=> Ammonia. L-Glutamate + NAD+ + H2O <=> 2-Oxoglutarate + Ammonia + NADH + H+ (R00243, EC 1.4.1.2). Catalysed by glutamate dehydrogenase: gluD (HMPREF0389_01649), gluD (HMPREF0389_01716).
L-Glutamate <=> Ammonia. L-Glutamate + NADP+ + H2O <=> 2-Oxoglutarate + Ammonia + NADPH + H+ (R00248, EC 1.4.1.13). Catalysed by glutamate synthase (NADPH) small chain: gltA (HMPREF0389_00044).
L-Glutamine => L-Glutamate. 2 L-Glutamate + NADP+ <=> L-Glutamine + 2-Oxoglutarate + NADPH + H+ (R00114, EC 1.4.1.13). Catalysed by glutamate synthase (NADPH) small chain: gltA.
Hydroxylamine => Ammonia. Ammonia + NAD+ + H2O <=> Hydroxylamine + NADH + H+ (R00143, EC 1.7.99.1). Catalysed by hydroxylamine reductase: hcp (HMPREF0389_01614).
2-Nitropropane => Nitrite. Ethylnitronate + Oxygen + Reduced FMN <=> Acetaldehyde + Nitrite + FMN + H2O (R00025, EC 1.13.12.16). Catalysed by nitronate monooxygenase: HMPREF0389_00932.

[Compounds on the reference map, across all species]
Oxygen; CO2; Ammonia; L-Glutamate; Formate; L-Glutamine; Nitrite; Carbamoyl phosphate; Hydroxylamine; Nitrate; HCO3-; Formamide; Nitric oxide; Nitrogen; Nitrile; Nitrous oxide; Cyanate; Carbamate; Hydrazine; Nitroalkane

[Related pathways]
Arginine biosynthesis; Alanine, aspartate and glutamate metabolism; Cyanoamino acid metabolism; Glyoxylate and dicarboxylate metabolism; Methane metabolism; Other carbon fixation pathways
